Organism: Hoylesella buccalis FDAARGOS 1588, genome GCF_020735565.1 (Bacteroidota); 21 of 21 orthologous groups of one pathway present.

- RpsA, Ribosomal protein S1 (COG0539): LK429_RS10430 (WP_227960783.1, 591 aa)
- RpsB, Ribosomal protein S2 (COG0052): LK429_RS03045 (WP_004347911.1, 296 aa)
- RpsC, Ribosomal protein S3 (COG0092): LK429_RS02480 (WP_227961672.1, 243 aa)
- RpsD, Ribosomal protein S4 or related protein (COG0522): LK429_RS02380 (WP_227961665.1, 201 aa)
- RpsE, Ribosomal protein S5 (COG0098): LK429_RS02425 (WP_227961667.1, 170 aa)
- RpsF, Ribosomal protein S6 (COG0360): LK429_RS11360 (WP_004348820.1, 114 aa)
- RpsG, Ribosomal protein S7 (COG0049): LK429_RS02525 (WP_023057662.1, 158 aa)
- RpsH, Ribosomal protein S8 (COG0096): LK429_RS02440 (WP_023057706.1, 131 aa)
- RpsI, Ribosomal protein S9 (COG0103): LK429_RS03040 (WP_004347912.1, 128 aa)
- RpsJ, Ribosomal protein S10 (COG0051): LK429_RS02515 (WP_004350159.1, 101 aa)
- RpsK, Ribosomal protein S11 (COG0100): LK429_RS02385 (WP_004350208.1, 129 aa)
- RpsL, Ribosomal protein S12 (COG0048): LK429_RS02530 (WP_004350155.1, 127 aa)
- RpsM, Ribosomal protein S13 (COG0099): LK429_RS02390 (WP_004350207.1, 126 aa)
- RpsN, Ribosomal protein S14 (COG0199): LK429_RS02445 (WP_004350185.1, 100 aa)
- RpsO, Ribosomal protein S15P/S13E (COG0184): LK429_RS09945 (WP_004348548.1, 89 aa)
- RpsP, Ribosomal protein S16 (COG0228): LK429_RS00490 (WP_227204891.1, 186 aa)
- RpsQ, Ribosomal protein S17 (COG0186): LK429_RS02465 (WP_272878318.1, 88 aa)
- RpsR, Ribosomal protein S18 (COG0238): LK429_RS11365 (WP_004348819.1, 90 aa)
- RpsS, Ribosomal protein S19 (COG0185): LK429_RS02490 (WP_023057705.1, 88 aa)
- RpsT, Ribosomal protein S20 (COG0268): LK429_RS06910 (WP_102696513.1, 84 aa)
- RpsU, Ribosomal protein S21 (COG0828): LK429_RS02790 (WP_004350084.1, 63 aa)

Pathway or system: Ribosome 30S subunit.
